Carbohydrate metabolism > oxidative pentose phosphate pathway > non-oxidative phase
Oryza brachyantha, MapMan bin assignment (PLAZA 5.0)

Identifier: 3.9.2
Parent bin: Carbohydrate metabolism > oxidative pentose phosphate pathway
Child terms with annotated genes: Carbohydrate metabolism > oxidative pentose phosphate pathway > non-oxidative phase > ribose 5-phosphate isomerase (2); Carbohydrate metabolism > oxidative pentose phosphate pathway > non-oxidative phase > ribulose-phosphate 3-epimerase (1); Carbohydrate metabolism > oxidative pentose phosphate pathway > non-oxidative phase > transketolase (2); Carbohydrate metabolism > oxidative pentose phosphate pathway > non-oxidative phase > transaldolase (1)

Carbohydrate metabolism > oxidative pentose phosphate pathway > non-oxidative phase > ribose 5-phosphate isomerase (2):
- OB04G15560
- OB07G13760

Carbohydrate metabolism > oxidative pentose phosphate pathway > non-oxidative phase > ribulose-phosphate 3-epimerase (1):
OB09G22250

Carbohydrate metabolism > oxidative pentose phosphate pathway > non-oxidative phase > transketolase (2):
LOC102708724 LOC102710968

Carbohydrate metabolism > oxidative pentose phosphate pathway > non-oxidative phase > transaldolase (1):
- OB01G51430
